# Peptidoglycan biosynthesis - Corynebacterium kroppenstedtii
KEGG pathway ckp00550
Organism: Corynebacterium kroppenstedtii (Prokaryotes > Bacteria > Actinomycetota > Corynebacterium)
Derived from the reference map by orthology, which does not show that the pathway is active here.
Class: Metabolism > Glycan biosynthesis and metabolism

Reactions
  UDP-N-acetyl-alpha-D-glucosamine => UDP-N-acetyl-3-(1-carboxyvinyl)-D-glucosamine. Phosphoenolpyruvate + UDP-N-acetyl-alpha-D-glucosamine <=> UDP-N-acetyl-3-(1-carboxyvinyl)-D-glucosamine + Orthophosphate (R00660, EC 2.5.1.7). Catalysed by UDP-N-acetylglucosamine 1-carboxyvinyltransferase: ckrop_0425.
  UDP-N-acetyl-3-(1-carboxyvinyl)-D-glucosamine => UDP-N-acetylmuramate. UDP-N-acetylmuramate + NAD+ <=> UDP-N-acetyl-3-(1-carboxyvinyl)-D-glucosamine + NADH + H+ (R03191, EC 1.3.1.98). Catalysed by UDP-N-acetylmuramate dehydrogenase: ckrop_1929.
  UDP-N-acetylmuramate => UDP-N-acetylmuramoyl-L-alanine. ATP + UDP-N-acetylmuramate + L-Alanine <=> ADP + Orthophosphate + UDP-N-acetylmuramoyl-L-alanine (R03193, EC 6.3.2.8). Catalysed by UDP-N-acetylmuramate--alanine ligase: ckrop_0748.
  UDP-N-acetylmuramoyl-L-alanine => UDP-N-acetylmuramoyl-L-alanyl-D-glutamate. ATP + UDP-N-acetylmuramoyl-L-alanine + D-Glutamate <=> ADP + Orthophosphate + UDP-N-acetylmuramoyl-L-alanyl-D-glutamate (R02783, EC 6.3.2.9). Catalysed by UDP-N-acetylmuramoylalanine--D-glutamate ligase: ckrop_0745.
  UDP-N-acetylmuramoyl-L-alanyl-gamma-D-glutamyl-L-lysine + D-Alanyl-D-alanine => UDPMurNAc(oyl-L-Ala-D-gamma-Glu-L-Lys-D-Ala-D-Ala). ATP + UDP-N-acetylmuramoyl-L-alanyl-gamma-D-glutamyl-L-lysine + D-Alanyl-D-alanine <=> ADP + Orthophosphate + UDPMurNAc(oyl-L-Ala-D-gamma-Glu-L-Lys-D-Ala-D-Ala) (R04573, EC 6.3.2.10). Catalysed by UDP-N-acetylmuramoyl-tripeptide--D-alanyl-D-alanine ligase: ckrop_0743.
  UDPMurNAc(oyl-L-Ala-D-gamma-Glu-L-Lys-D-Ala-D-Ala) + di-trans,poly-cis-Undecaprenyl phosphate => MurAc(oyl-L-Ala-D-gamma-Glu-L-Lys-D-Ala-D-Ala)-diphospho-undecaprenol. UDPMurNAc(oyl-L-Ala-D-gamma-Glu-L-Lys-D-Ala-D-Ala) + di-trans,poly-cis-Undecaprenyl phosphate <=> UMP + MurAc(oyl-L-Ala-D-gamma-Glu-L-Lys-D-Ala-D-Ala)-diphospho-undecaprenol (R05629, EC 2.7.8.13). Catalysed by phospho-N-acetylmuramoyl-pentapeptide-transferase: murX (ckrop_0744).
  MurAc(oyl-L-Ala-D-gamma-Glu-L-Lys-D-Ala-D-Ala)-diphospho-undecaprenol => Undecaprenyl-diphospho-N-acetylmuramoyl-(N-acetylglucosamine)-L-alanyl-gamma-D-glutamyl-L-lysyl-D-alanyl-D-alanine. MurAc(oyl-L-Ala-D-gamma-Glu-L-Lys-D-Ala-D-Ala)-diphospho-undecaprenol + UDP-N-acetyl-alpha-D-glucosamine <=> Undecaprenyl-diphospho-N-acetylmuramoyl-(N-acetylglucosamine)-L-alanyl-gamma-D-glutamyl-L-lysyl-D-alanyl-D-alanine + UDP (R05662, EC 2.4.1.227). Catalysed by UDP-N-acetylglucosamine--N-acetylmuramyl-(pentapeptide) pyrophosphoryl-undecaprenol N-acetylglucosamine transferase: murG (ckrop_0747).
  Undecaprenyl-diphospho-N-acetylmuramoyl-(N-acetylglucosamine)-L-alanyl-gamma-D-glutamyl-L-lysyl-D-alanyl-D-alanine => Undecaprenyl-diphospho-N-acetylmuramoyl-(N-acetylglucosamine)-L-alanyl-D-isoglutaminyl-L-lysyl-D-alanyl-D-alanine. ATP + Undecaprenyl-diphospho-N-acetylmuramoyl-(N-acetylglucosamine)-L-alanyl-gamma-D-glutamyl-L-lysyl-D-alanyl-D-alanine + Ammonia <=> ADP + Orthophosphate + Undecaprenyl-diphospho-N-acetylmuramoyl-(N-acetylglucosamine)-L-alanyl-D-isoglutaminyl-L-lysyl-D-alanyl-D-alanine (R05030, EC 6.3.5.13). Catalysed by lipid II isoglutaminyl synthase (glutamine-hydrolysing): ckrop_0175; lipid II isoglutaminyl synthase (glutamine-hydrolysing): ckrop_0176.
  UDP-N-acetylmuramoyl-L-alanyl-D-glutamate => UDP-N-acetylmuramoyl-L-alanyl-gamma-D-glutamyl-meso-2,6-diaminopimelate. ATP + UDP-N-acetylmuramoyl-L-alanyl-D-glutamate + meso-2,6-Diaminoheptanedioate <=> ADP + Orthophosphate + UDP-N-acetylmuramoyl-L-alanyl-gamma-D-glutamyl-meso-2,6-diaminopimelate (R02788, EC 6.3.2.13). Catalysed by UDP-N-acetylmuramoyl-L-alanyl-D-glutamate--2,6-diaminopimelate ligase: ckrop_0742.
  UDP-N-acetylmuramoyl-L-alanyl-gamma-D-glutamyl-meso-2,6-diaminopimelate + D-Alanyl-D-alanine => UDP-N-acetylmuramoyl-L-alanyl-D-glutamyl-6-carboxy-L-lysyl-D-alanyl-D-alanine. ATP + UDP-N-acetylmuramoyl-L-alanyl-gamma-D-glutamyl-meso-2,6-diaminopimelate + D-Alanyl-D-alanine <=> ADP + Orthophosphate + UDP-N-acetylmuramoyl-L-alanyl-D-glutamyl-6-carboxy-L-lysyl-D-alanyl-D-alanine (R04617, EC 6.3.2.10). Catalysed by UDP-N-acetylmuramoyl-tripeptide--D-alanyl-D-alanine ligase: ckrop_0743.
  UDP-N-acetylmuramoyl-L-alanyl-D-glutamyl-6-carboxy-L-lysyl-D-alanyl-D-alanine + di-trans,poly-cis-Undecaprenyl phosphate => Undecaprenyl-diphospho-N-acetylmuramoyl-L-alanyl-D-glutamyl-meso-2,6-diaminopimeloyl-D-alanyl-D-alanine. UDP-N-acetylmuramoyl-L-alanyl-D-glutamyl-6-carboxy-L-lysyl-D-alanyl-D-alanine + di-trans,poly-cis-Undecaprenyl phosphate <=> UMP + Undecaprenyl-diphospho-N-acetylmuramoyl-L-alanyl-D-glutamyl-meso-2,6-diaminopimeloyl-D-alanyl-D-alanine (R05630, EC 2.7.8.13). Catalysed by phospho-N-acetylmuramoyl-pentapeptide-transferase: murX.
  Undecaprenyl-diphospho-N-acetylmuramoyl-L-alanyl-D-glutamyl-meso-2,6-diaminopimeloyl-D-alanyl-D-alanine => Undecaprenyl-diphospho-N-acetylmuramoyl-(N-acetylglucosamine)-L-alanyl-D-glutamyl-meso-2,6-diaminopimeloyl-D-alanyl-D-alanine. Undecaprenyl-diphospho-N-acetylmuramoyl-L-alanyl-D-glutamyl-meso-2,6-diaminopimeloyl-D-alanyl-D-alanine + UDP-N-acetyl-alpha-D-glucosamine <=> Undecaprenyl-diphospho-N-acetylmuramoyl-(N-acetylglucosamine)-L-alanyl-D-glutamyl-meso-2,6-diaminopimeloyl-D-alanyl-D-alanine + UDP (R05032, EC 2.4.1.227). Catalysed by UDP-N-acetylglucosamine--N-acetylmuramyl-(pentapeptide) pyrophosphoryl-undecaprenol N-acetylglucosamine transferase: murG.
  UDP-N-acetyl-3-(1-carboxyvinyl)-D-glucosamine => UDP-N-acetylmuramate. UDP-N-acetylmuramate + NADP+ <=> UDP-N-acetyl-3-(1-carboxyvinyl)-D-glucosamine + NADPH + H+ (R03192, EC 1.3.1.98). Catalysed by UDP-N-acetylmuramate dehydrogenase: ckrop_1929.
  D-Alanine <=> D-Alanyl-D-alanine. ATP + 2 D-Alanine <=> ADP + Orthophosphate + D-Alanyl-D-alanine (R01150, EC 6.3.2.4). Catalysed by D-alanine-D-alanine ligase: ddlA (ckrop_1208).
  trans,trans-Farnesyl diphosphate => di-trans,poly-cis-Undecaprenyl diphosphate. trans,trans-Farnesyl diphosphate + 8 Isopentenyl diphosphate <=> di-trans,poly-cis-Undecaprenyl diphosphate + 8 Diphosphate (R06447, EC 2.5.1.31). Catalysed by undecaprenyl diphosphate synthase: ckrop_1317.
  di-trans,poly-cis-Undecaprenyl diphosphate => di-trans,poly-cis-Undecaprenyl phosphate. di-trans,poly-cis-Undecaprenyl diphosphate + H2O <=> di-trans,poly-cis-Undecaprenyl phosphate + Orthophosphate (R05627, EC 3.6.1.27). Catalysed by undecaprenyl-diphosphatase: uppP (ckrop_0921).

Other genes on the map
  ckrop_0741: penicillin-binding protein [K03587; EC 3.4.16.4]
  ckrop_0124: putative penicillin-binding protein 2 [K05364]
  ckrop_1556: D-alanyl-D-alanine carboxypeptidase [K07258; EC 3.4.16.4]
  ckrop_1654: putative penicillin-binding protein 4 [K07259; EC 3.4.16.4, 3.4.21.-]
